Pathway: DNA replication - Gordonia jinghuaiqii
KEGG pathway gji03030
Organism: Gordonia jinghuaiqii (Prokaryotes > Bacteria > Actinomycetota > Gordonia)
Projected from a reference pathway through KEGG orthologs, so not all of it need apply to this organism.
Class: Genetic Information Processing > Replication and repair

A complex network of interacting proteins and enzymes is required for DNA replication. Generally, DNA replication follows a multistep enzymatic pathway. At the DNA replication fork, a DNA helicase (DnaB or MCM complex) precedes the DNA synthetic machinery and unwinds the duplex parental DNA in cooperation with the SSB or RPA. On the leading strand, replication occurs continuously in a 5 to 3 direction, whereas on the lagging strand, DNA replication occurs discontinuously by synthesis and joining of short Okazaki fragments. In prokaryotes, the leading strand replication apparatus consists of a DNA polymerase (pol III core), a sliding clamp (beta), and a clamp loader (gamma delta complex). The DNA primase (DnaG) is needed to form RNA primers. Normally, during replication of the lagging-strand DNA template, an RNA primer is removed either by an RNase H or by the 5 to 3 exonuclease activity of DNA pol I, and the DNA ligase joins the Okazaki fragments. In eukaryotes, three DNA polymerases (alpha, delta, and epsilon) have been identified. DNA primase forms a permanent complex with DNA polymerase alpha. PCNA and RFC function as a clamp and a clamp loader. FEN 1 and RNase H1 remove the RNA from the Okazaki fragments and DNA ligase I joins the DNA.

Genes:
  H1R19_12245: TerD family protein [K02342; EC 2.7.7.7]
  H1R19_14725: DEDD exonuclease domain-containing protein [K02342; EC 2.7.7.7]
  dnaE (H1R19_14445): DNA polymerase III subunit alpha [K02337; EC 2.7.7.7]
  H1R19_01900: DNA polymerase III subunit gamma and tau [K02343; EC 2.7.7.7]
  H1R19_02320: DNA polymerase III subunit delta' [K02341; EC 2.7.7.7]
  H1R19_15445: DNA polymerase III subunit delta [K02340; EC 2.7.7.7]
  dnaN (H1R19_00010): DNA polymerase III subunit beta [K02338; EC 2.7.7.7]
  dnaB (H1R19_22415): replicative DNA helicase [K02314; EC 5.6.2.3]
  H1R19_15245: DNA primase [K02316; EC 2.7.7.101]
  H1R19_09695: single-stranded DNA-binding protein [K03111]
  H1R19_22435: single-stranded DNA-binding protein [K03111]
  rnhA (H1R19_21890): ribonuclease HI [K03469; EC 3.1.26.4]
  H1R19_10065: ribonuclease HII [K03470; EC 3.1.26.4]
  polA (H1R19_13895): DNA polymerase I [K02335; EC 2.7.7.7]
  ligA (H1R19_15775): NAD-dependent DNA ligase LigA [K01972; EC 6.5.1.2]
